Organism: Thecamonas trahens ATCC 50062. Proteins placed by automatic annotation (unreviewed entries).

Sub-pathway: L-cysteine from L-homocysteine and L-serine
Step 1 of 2: cystathionine beta-synthase (EC 4.2.1.22). Genes: AMSG_05246 (A0A0L0DAY3)
  L-homocysteine + L-serine = L,L-cystathionine + H2O [RHEA:10112]

Pathway: L-cysteine biosynthesis (amino-acid biosynthesis) in Thecamonas trahens ATCC 50062.
